Path2Models BMID000000141089: Taurine and hypotaurine metabolism
Organism: Pyrobaculum neutrophilum (strain DSM 2338 / JCM 9278 / V24Sta)
1 reaction and 4 genes.
The model assigns no subsystems; reactions are grouped by the KEGG pathway of their KEGG reaction, so a group may be only a fragment of its pathway. Arrows are two-way because the pipeline did not curate directions.

1. L-glutamate:NAD+ oxidoreductase (deaminating) (MNXR32818_i), EC 1.4.1.2, 1.4.1.3, 1.4.1.4
   H2O + NAD(+) + L-glutamate <=> H(+) + NADH(2-) + NH4(+) + 2-oxoglutarate  (intracellular)
   Genes: TNEU_RS06560 or TNEU_RS04060 or TNEU_RS07115 or TNEU_RS08740